Organism: Fragaria vesca
Source: MapMan bin assignment (PLAZA 5.0)

Genes assigned to this bin (6):
FvH4_3g04500, FvH4_6g44950, FvH4_6g36490, FvH4_6g22660, FvH4_6g36180, FvH4_3g01460

MapMan bin: Protein modification > phosphorylation > TKL protein kinase superfamily > protein kinase (LRR-V)
Identifier: 18.4.1.5
Parent bin: Protein modification > phosphorylation > TKL protein kinase superfamily
